1,4-dihydroxy-2-naphthoate biosynthesis in Shigella boydii CDC 3083-94

Class: Quinol/quinone metabolism. Proteins placed by automatic annotation (unreviewed entries).

Sub-pathway: 1,4-dihydroxy-2-naphthoate from chorismate
Step 1 of 7: isochorismate synthase (EC 5.4.4.2). Genes: menF (SbBS512_E2644, B2TW51)
  chorismate = isochorismate [RHEA:18985]
Step 5 of 7: o-succinylbenzoate--CoA ligase (EC 6.2.1.26). Genes: menE (SbBS512_E2639, B2TW46)
  2-succinylbenzoate + ATP + CoA = 2-succinylbenzoyl-CoA + AMP + diphosphate [RHEA:17009]
Step 6 of 7: 1,4-dihydroxy-2-naphthoyl-CoA synthase (EC 4.1.3.36). Genes: menB (SbBS512_E2641, B2TW48)
  2-succinylbenzoyl-CoA + H(+) = 1,4-dihydroxy-2-naphthoyl-CoA + H2O [RHEA:26562]
Step 7 of 7: 1,4-dihydroxy-2-naphthoyl-CoA hydrolase (EC 3.1.2.28). Genes: ydiL (SbBS512_E1887, B2U2I9)
  1,4-dihydroxy-2-naphthoyl-CoA + H2O = 1,4-dihydroxy-2-naphthoate + CoA + H(+) [RHEA:26309]
